L-leucine biosynthesis in Anaerotignum neopropionicum

Class: Amino-acid biosynthesis. Proteins placed by automatic annotation (unreviewed entries).

Sub-pathway: L-leucine from 3-methyl-2-oxobutanoate
Step 1 of 4: 2-isopropylmalate synthase (EC 2.3.3.13). Genes: leuA_3 (CLNEO_17160, A0A136WDV2)
  3-methyl-2-oxobutanoate + acetyl-CoA + H2O = (2S)-2-isopropylmalate + CoA + H(+) [RHEA:21524]
Step 2 of 4: 3-isopropylmalate dehydratase (EC 4.2.1.33). Genes: dmdB (CLNEO_17180, A0A136WDU8), dmdA (CLNEO_17170, A0A136WDW5)
  (2R,3S)-3-isopropylmalate = (2S)-2-isopropylmalate [RHEA:32287]
Step 3 of 4: 3-isopropylmalate dehydrogenase (EC 1.1.1.85). Genes: leuB (CLNEO_17190, A0A136WDU7)
  (2R,3S)-3-isopropylmalate + NAD(+) = 4-methyl-2-oxopentanoate + CO2 + NADH [RHEA:32271]
